Terpenoid backbone biosynthesis - Geomonas diazotrophica
KEGG pathway gnt00900
Organism: Geomonas diazotrophica (Prokaryotes > Bacteria > Thermodesulfobacteriota > Geomonas)
Projected from a reference pathway through KEGG orthologs, so not all of it need apply to this organism.
Class: Metabolism > Metabolism of terpenoids and polyketides

Terpenoids, also known as isoprenoids, are a large class of natural products consisting of isoprene (C5) units. There are two biosynthetic pathways, the mevalonate pathway and the non-mevalonate pathway or the MEP/DOXP pathway, for the terpenoid building blocks: isopentenyl diphosphate (IPP) and dimethylallyl diphosphate (DMAPP). The action of prenyltransferases then generates higher-order building blocks: geranyl diphosphate (GPP), farsenyl diphosphate (FPP), and geranylgeranyl diphosphate (GGPP), which are the precursors of monoterpenoids (C10), sesquiterpenoids (C15), and diterpenoids (C20), respectively. Condensation of these building blocks gives rise to the precursors of sterols (C30) and carotenoids (C40). The MEP/DOXP pathway is absent in higher animals and fungi, but in green plants the MEP/DOXP and mevalonate pathways co-exist in separate cellular compartments. The MEP/DOXP pathway, operating in the plastids, is responsible for the formation of essential oil monoterpenes and linalyl acetate, some sesquiterpenes, diterpenes, and carotenoids and phytol. The mevalonate pathway, operating in the cytosol, gives rise to triterpenes, sterols, and most sesquiterpenes.

## C5 isoprenoid biosynthesis, non-mevalonate pathway (module M00096, partly present)
(1) D-Glyceraldehyde 3-phosphate + Pyruvate <=> 1-Deoxy-D-xylulose 5-phosphate. Pyruvate + D-Glyceraldehyde 3-phosphate <=> 1-Deoxy-D-xylulose 5-phosphate + CO2 (R05636, EC 2.2.1.7). Catalysed by 1-deoxy-D-xylulose-5-phosphate synthase: dxs (KP003_03535), dxs (KP003_13300).
(2) 1-Deoxy-D-xylulose 5-phosphate => 2-C-Methyl-D-erythritol 4-phosphate. 2-C-Methyl-D-erythritol 4-phosphate + NADP+ <=> 1-Deoxy-D-xylulose 5-phosphate + NADPH + H+ (R05688, EC 1.1.1.267). Catalysed by 1-deoxy-D-xylulose-5-phosphate reductoisomerase: KP003_06415.
(3) 2-C-Methyl-D-erythritol 4-phosphate => 4-(Cytidine 5'-diphospho)-2-C-methyl-D-erythritol. 2-C-Methyl-D-erythritol 4-phosphate + CTP <=> 4-(Cytidine 5'-diphospho)-2-C-methyl-D-erythritol + Diphosphate (R05633, EC 2.7.7.60). Catalysed by 2-C-methyl-D-erythritol 4-phosphate cytidylyltransferase: ispD (KP003_18165).
(4) 4-(Cytidine 5'-diphospho)-2-C-methyl-D-erythritol => 2-Phospho-4-(cytidine 5'-diphospho)-2-C-methyl-D-erythritol. 4-(Cytidine 5'-diphospho)-2-C-methyl-D-erythritol + ATP <=> 2-Phospho-4-(cytidine 5'-diphospho)-2-C-methyl-D-erythritol + ADP (R05634, EC 2.7.1.148). Catalysed by 4-diphosphocytidyl-2-C-methyl-D-erythritol kinase: KP003_06240.
(5) 2-Phospho-4-(cytidine 5'-diphospho)-2-C-methyl-D-erythritol => 2-C-Methyl-D-erythritol 2,4-cyclodiphosphate. 2-Phospho-4-(cytidine 5'-diphospho)-2-C-methyl-D-erythritol <=> 2-C-Methyl-D-erythritol 2,4-cyclodiphosphate + CMP (R05637, EC 4.6.1.12). Catalysed by 2-C-methyl-D-erythritol 2,4-cyclodiphosphate synthase: ispF (KP003_18170).
(6) 2-C-Methyl-D-erythritol 2,4-cyclodiphosphate => 1-Hydroxy-2-methyl-2-butenyl 4-diphosphate. 2-C-Methyl-D-erythritol 2,4-cyclodiphosphate + 2 Reduced ferredoxin <=> 1-Hydroxy-2-methyl-2-butenyl 4-diphosphate + H2O + 2 Oxidized ferredoxin (R08689, EC 1.17.7.1). Catalysed by (E)-4-hydroxy-3-methylbut-2-enyl-diphosphate synthase: ispG (KP003_05815). Alternatively: 1-Hydroxy-2-methyl-2-butenyl 4-diphosphate + H2O + Oxidized flavodoxin <=> 2-C-Methyl-D-erythritol 2,4-cyclodiphosphate + Reduced flavodoxin (R10859, EC 1.17.7.3). Catalysed by (E)-4-hydroxy-3-methylbut-2-enyl-diphosphate synthase: ispG.
(7) 1-Hydroxy-2-methyl-2-butenyl 4-diphosphate => Isopentenyl diphosphate. 1-Hydroxy-2-methyl-2-butenyl 4-diphosphate + 2 Reduced ferredoxin + 2 H+ <=> Isopentenyl diphosphate + 2 Oxidized ferredoxin + H2O (R05884, EC 1.17.7.4). Catalysed by 4-hydroxy-3-methylbut-2-en-1-yl diphosphate reductase: ispH (KP003_04025).
(8) Isopentenyl diphosphate <=> Dimethylallyl diphosphate. Reaction R01123. No gene is listed for this step.

## C10-C20 isoprenoid biosynthesis, bacteria (module M00364, partly present)
(1) Dimethylallyl diphosphate + Isopentenyl diphosphate => Geranyl diphosphate. Dimethylallyl diphosphate + Isopentenyl diphosphate <=> Diphosphate + Geranyl diphosphate (R01658, EC 2.5.1.1). Catalysed by geranylgeranyl diphosphate synthase, type II: KP003_13305.
(2) Geranyl diphosphate + Isopentenyl diphosphate => trans,trans-Farnesyl diphosphate. Geranyl diphosphate + Isopentenyl diphosphate <=> Diphosphate + trans,trans-Farnesyl diphosphate (R02003, EC 2.5.1.10). Catalysed by geranylgeranyl diphosphate synthase, type II: KP003_13305.
(3) trans,trans-Farnesyl diphosphate + Isopentenyl diphosphate => Geranylgeranyl diphosphate. trans,trans-Farnesyl diphosphate + Isopentenyl diphosphate <=> Diphosphate + Geranylgeranyl diphosphate (R02061, EC 2.5.1.29). Catalysed by geranylgeranyl diphosphate synthase, type II: KP003_13305.

## Further reactions
* Acetyl-CoA <=> Acetoacetyl-CoA. 2 Acetyl-CoA <=> CoA + Acetoacetyl-CoA (R00238, EC 2.3.1.9). Catalysed by acetyl-CoA C-acetyltransferase: KP003_12455.
* trans-Anhydromevalonate 5-phosphate => Isopentenyl phosphate. trans-Anhydromevalonate 5-phosphate <=> Isopentenyl phosphate + CO2 (R12895, EC 4.1.1.126). Catalysed by flavin prenyltransferase: KP003_21015.
* 1-Hydroxy-2-methyl-2-butenyl 4-diphosphate => Dimethylallyl diphosphate. Dimethylallyl diphosphate + 2 Oxidized ferredoxin + H2O <=> 1-Hydroxy-2-methyl-2-butenyl 4-diphosphate + 2 Reduced ferredoxin + 2 H+ (R08210, EC 1.17.7.4). Catalysed by 4-hydroxy-3-methylbut-2-en-1-yl diphosphate reductase: ispH.
* trans,trans-Farnesyl diphosphate => di-trans,poly-cis-Undecaprenyl diphosphate. trans,trans-Farnesyl diphosphate + 8 Isopentenyl diphosphate <=> di-trans,poly-cis-Undecaprenyl diphosphate + 8 Diphosphate (R06447, EC 2.5.1.31). Catalysed by undecaprenyl diphosphate synthase: KP003_06405.
* trans,trans-Farnesyl diphosphate => all-trans-Octaprenyl diphosphate. trans,trans-Farnesyl diphosphate + 5 Isopentenyl diphosphate <=> all-trans-Octaprenyl diphosphate + 5 Diphosphate (R09248, EC 2.5.1.90). Catalysed by octaprenyl-diphosphate synthase: KP003_16240.
* S-Farnesyl protein => Protein C-terminal S-farnesyl-L-cysteine. S-Farnesyl protein + H2O <=> Protein C-terminal S-farnesyl-L-cysteine + Peptide (R09845, EC 3.4.24.84). Catalysed by STE24 endopeptidase: KP003_01745.
